A KEGG organism pathway
Organism: Cornus florida (flowering dogwood) (Eukaryotes > Plants > Eudicots > Dogwood family)
The steps and any description are KEGG's general ones. This genome's genes are matched to them by orthology.
Only part of this genome's gene assignments is listed here.

[Reactions]
* Propenoyl-CoA <=> 3-Hydroxypropionyl-CoA. 3-Hydroxypropionyl-CoA <=> Propenoyl-CoA + H2O (R03045, EC 4.2.1.17). Catalysed by enoyl-CoA hydratase: 132291130.
* 3-Hydroxypropionyl-CoA => 3-Hydroxypropanoate. 3-Hydroxypropanoate + CoA <=> 3-Hydroxypropionyl-CoA + H2O (R03158, EC 3.1.2.4). Catalysed by 3-hydroxyisobutyryl-CoA hydrolase: 132299143, 132304542.
* 3-Oxopropanoate => Acetyl-CoA. 3-Oxopropanoate + CoA + NAD+ <=> Acetyl-CoA + CO2 + NADH + H+ (R00705, EC 1.2.1.18, 1.2.1.27). Catalysed by malonate-semialdehyde dehydrogenase (acetylating) / methylmalonate-semialdehyde dehydrogenase: 132294216.
* 3-Oxopropanoate => Acetyl-CoA. 3-Oxopropanoate + CoA + NADP+ <=> Acetyl-CoA + CO2 + NADPH + H+ (R00706, EC 1.2.1.18). Catalysed by malonate-semialdehyde dehydrogenase (acetylating) / methylmalonate-semialdehyde dehydrogenase: 132294216.
* (2S,3R)-3-Hydroxybutane-1,2,3-tricarboxylate <=> Succinate. (2S,3R)-3-Hydroxybutane-1,2,3-tricarboxylate <=> Pyruvate + Succinate (R00409, EC 4.1.3.30). Catalysed by isocitrate/methylisocitrate lyase: 132310310.
* Propanoyl-CoA <=> Propionyladenylate. Propionyladenylate + CoA <=> AMP + Propanoyl-CoA (R00926, EC 6.2.1.1). Catalysed by acetyl-CoA synthetase: 132286918.
* Propionyladenylate <=> Propanoate. ATP + Propanoate <=> Diphosphate + Propionyladenylate (R01354, EC 6.2.1.1). Catalysed by acetyl-CoA synthetase: 132286918.
* Acetyl-CoA => Malonyl-CoA. ATP + Acetyl-CoA + HCO3- <=> ADP + Orthophosphate + Malonyl-CoA (R00742, EC 6.4.1.2). Catalysed by acetyl-CoA carboxylase, biotin carboxylase subunit: 132303253; acetyl-CoA carboxylase carboxyl transferase subunit beta: 132296644, 132296645; acetyl-CoA carboxylase / biotin carboxylase 1: 132273495.
* (S)-Methylmalonate semialdehyde => Propanoyl-CoA. (S)-Methylmalonate semialdehyde + CoA + NAD+ <=> Propanoyl-CoA + CO2 + NADH + H+ (R00935, EC 1.2.1.27). Catalysed by malonate-semialdehyde dehydrogenase (acetylating) / methylmalonate-semialdehyde dehydrogenase: 132294216.
* Succinate <=> Succinyl-CoA. GTP + Succinate + CoA <=> GDP + Orthophosphate + Succinyl-CoA (R00432, EC 6.2.1.4). Catalysed by succinyl-CoA synthetase alpha subunit: 132276108, 132303288; succinyl-CoA synthetase beta subunit: 132306775.

Name of this pathway: Propanoate metabolism - Cornus florida (flowering dogwood)
KEGG pathway cflo00640
Class: Metabolism > Carbohydrate metabolism
